A KEGG organism pathway
Organism: Pseudomonas promysalinigenes (Prokaryotes > Bacteria > other Gammaproteobacteria > Pseudomonas)
Derived from the reference map by orthology, which does not show that the pathway is active here.
Only part of this genome's gene assignments is listed here.

[Reactions]
  1-Hydroxymethylnaphthalene => 1-Naphthaldehyde. 1-Hydroxymethylnaphthalene + NAD+ <=> 1-Naphthaldehyde + NADH + H+ (R06917, EC 1.1.1.1). Catalysed by alcohol dehydrogenase: yiaY (HU725_010430).
  (2-Naphthyl)methanol => 2-Naphthaldehyde. (2-Naphthyl)methanol + NAD+ <=> 2-Naphthaldehyde + NADH + H+ (R06927, EC 1.1.1.1). Catalysed by alcohol dehydrogenase: yiaY.

Name of this pathway: Naphthalene degradation - Pseudomonas promysalinigenes
KEGG pathway pprg00626
Class: Metabolism > Xenobiotics biodegradation and metabolism
